S-adenosyl-L-methionine biosynthesis in Reticulibacter mediterranei

Class: Amino-acid biosynthesis. Proteins placed by automatic annotation (unreviewed entries).

Sub-pathway: S-adenosyl-L-methionine from L-methionine
Step 1 of 1: methionine adenosyltransferase (EC 2.5.1.6). Genes: metK (KSF_058230, A0A8J3IRX8)
  L-methionine + ATP + H2O = S-adenosyl-L-methionine + phosphate + diphosphate [RHEA:21080]
